Pyrimidine biosynthesis in Duodenibacillus massiliensis

Genome GCF_928721995.1 (Betaproteobacteria); 8 of 10 orthologous groups present.

- AllB, Dihydroorotase (COG0044; EC 3.5.2.3): NXF97_RS00965 (WP_022373175.1, 468 aa), NXF97_RS01700 (WP_274956229.1, 380 aa), NXF97_RS02180 (WP_274956305.1, 381 aa), NXF97_RS05570 (WP_274955410.1, 470 aa)
  (S)-dihydroorotate + H2O = N-carbamoyl-L-aspartate + H(+)
- PyrD, Dihydroorotate dehydrogenase (COG0167; EC 1.3.5.2): NXF97_RS08180 (WP_274955690.1, 350 aa)
  (S)-dihydroorotate + a quinone = orotate + a quinol
- PyrE, Orotate phosphoribosyltransferase (COG0461; EC 2.4.2.10): NXF97_RS06705 (WP_022372715.1, 226 aa), NXF97_RS08345 (WP_274955705.1, 231 aa)
  orotidine 5'-phosphate + diphosphate = orotate + 5-phospho-alpha-D-ribose 1-diphosphate
- PyrF, Orotidine-5'-phosphate decarboxylase (COG0284; EC 4.1.1.23): NXF97_RS04800 (WP_022372423.1, 280 aa)
  orotidine 5'-phosphate + H(+) = UMP + CO2
- Adk, Adenylate kinase (COG0563; EC 2.7.4.3): NXF97_RS09310 (WP_074009068.1, 217 aa)
  AMP + ATP = 2 ADP
- PyrH, Uridylate kinase (COG0528; EC 2.7.4.22): NXF97_RS01640 (WP_074009562.1, 245 aa)
  UMP + ATP = UDP + ADP
- Ndk, Nucleoside diphosphate kinase (COG0105; EC 2.7.4.6): NXF97_RS09550 (WP_074009236.1, 141 aa)
  (1) a ribonucleoside 5'-diphosphate + ATP = a ribonucleoside 5'-triphosphate + ADP. (2) a 2'-deoxyribonucleoside 5'-diphosphate + ATP = a 2'-deoxyribonucleoside 5'-triphosphate + ADP
- PyrG, CTP synthase (UTP-ammonia lyase) (COG0504; EC 6.3.4.2): NXF97_RS01610 (WP_274956222.1, 552 aa)
  UTP + L-glutamine + ATP + H2O = CTP + L-glutamate + ADP + phosphate + 2 H(+)
Not found in this genome: PyrB (COG0540), PyrC (COG0418)
